angiopoietin signaling pathway
Sus scrofa, Rat Genome Database Pathway Ontology annotations

Angiopoietin signaling pathway is involved in the regulation of angiogenic remodeling. Recent studies suggest that the pathway may also be involved in lymphangiogenesis and possibly in the development of hematopoietic system.

Identifier: PW:0000489
Parent terms: is a growth factor signaling pathway
Evidence codes: ISO sequence orthology

Genes annotated directly (2):
- TEK (TEK receptor tyrosine kinase): ISO PMID:15714275
- ANGPT1 (angiopoietin 1): ISO PMID:15714275
